Purine and Pyrimidine Biosynthesis in Nocardiopsis trehalosi NBRC 14201
Subsystem of EMBL GEMs Nocardiopsis trehalosi NBRC 14201, a genome-scale metabolic model of Nocardiopsis trehalosi NBRC 14201. It holds 20 reactions and 26 genes.
The model file names no subsystems; reactions are grouped by the subsystem or pathway that their identifiers have in BiGG, VMH, KEGG or MetaCyc, so a group may be only a fragment of its pathway.

1. Adenylosuccinate synthase (ADSS), EC 6.3.4.4
   L-Aspartate + GTP + IMP => N6-(1,2-Dicarboxyethyl)-AMP + GDP + 2 H+ + Phosphate  (cytosol)
   Genes: WP_067972126.1 or WP_067974089.1

2. Adenylsuccinate lyase (ADSL1r), EC 4.3.2.2
   N6-(1,2-Dicarboxyethyl)-AMP <=> AMP + Fumarate  (cytosol)
   Genes: WP_067974098.1

3. Adenylosuccinate lyase (ADSL2r), EC 4.3.2.2
   (S)-2-[5-Amino-1-(5-phospho-D-ribosyl)imidazole-4-carboxamido]succinate <=> 5-Amino-1-(5-Phospho-D-ribosyl)imidazole-4-carboxamide + Fumarate  (cytosol)
   Genes: WP_067974098.1

4. Phosphoribosylaminoimidazolecarboxamide formyltransferase (AICART), EC 2.1.2.3
   10-Formyltetrahydrofolate + 5-Amino-1-(5-Phospho-D-ribosyl)imidazole-4-carboxamide <=> 5-Formamido-1-(5-phospho-D-ribosyl)imidazole-4-carboxamide + 5,6,7,8-Tetrahydrofolate  (cytosol)
   Genes: WP_067974480.1

5. IMP cyclohydrolase (IMPC), EC 3.5.4.10
   H2O + IMP <=> 5-Formamido-1-(5-phospho-D-ribosyl)imidazole-4-carboxamide  (cytosol)
   Genes: WP_067974480.1

6. Phosphoribosylglycinamide formyltransferase (GARFT), EC 2.1.2.2
   10-Formyltetrahydrofolate + N1-(5-Phospho-D-ribosyl)glycinamide <=> N2-Formyl-N1-(5-phospho-D-ribosyl)glycinamide + H+ + 5,6,7,8-Tetrahydrofolate  (cytosol)
   Genes: WP_084469257.1

7. Phosphoribosylformylglycinamidine synthase (PRFGS), EC 6.3.5.3
   ATP + N2-Formyl-N1-(5-phospho-D-ribosyl)glycinamide + L-Glutamine + H2O => ADP + 2-(Formamido)-N1-(5-phospho-D-ribosyl)acetamidine + L-Glutamate + H+ + Phosphate  (cytosol)
   Genes: WP_067970364.1 and WP_067970370.1

8. Phosphoribosylaminoimidazole synthase (PRAIS), EC 6.3.3.1
   ATP + 2-(Formamido)-N1-(5-phospho-D-ribosyl)acetamidine => ADP + 5-amino-1-(5-phospho-D-ribosyl)imidazole + 2 H+ + Phosphate  (cytosol)
   Genes: WP_067965395.1

9. Aspartate carbamoyltransferase (ASPCT), EC 2.1.3.2
   L-Aspartate + Carbamoyl phosphate => N-Carbamoyl-L-aspartate + H+ + Phosphate  (cytosol)
   Genes: WP_067969753.1

10. Dihydroorotase (DHORTS), EC 3.5.2.3
   (S)-Dihydroorotate + H2O <=> N-Carbamoyl-L-aspartate + H+  (cytosol)
   Genes: WP_067969756.1

11. CTP synthase (glutamine) (CTPS2), EC 6.3.4.2
   ATP + L-Glutamine + H2O + UTP => ADP + CTP + L-Glutamate + 2 H+ + Phosphate  (cytosol)
   Genes: WP_067971242.1

12. Dihydoorotic acid dehydrogenase (quinone8) (DHORD2)
   (S)-Dihydroorotate + Ubiquinone-8 => Orotate + Ubiquinol-8  (cytosol)
   Genes: WP_067965589.1

13. Orotate phosphoribosyltransferase (ORPT), EC 2.4.2.10
   Orotidine 5'-phosphate + Diphosphate <=> Orotate + 5-Phospho-alpha-D-ribose 1-diphosphate  (cytosol)
   Genes: WP_067974081.1

14. Glutamine phosphoribosyldiphosphate amidotransferase (GLUPRT), EC 2.4.2.14
   L-Glutamine + H2O + 5-Phospho-alpha-D-ribose 1-diphosphate => L-Glutamate + Diphosphate + 5-Phospho-beta-D-ribosylamine  (cytosol)
   Genes: WP_067971056.1 or WP_084468696.1

15. Phosphoribosylglycinamide synthase (PRAGSr), EC 6.3.4.13
   ATP + Glycine + 5-Phospho-beta-D-ribosylamine <=> ADP + N1-(5-Phospho-D-ribosyl)glycinamide + H+ + Phosphate  (cytosol)
   Genes: WP_067974092.1

16. Dihydroorotic acid (menaquinone-8) (DHORD5)
   (S)-Dihydroorotate + Menaquinone 8 => Menaquinol 8 + Orotate  (cytosol)
   Genes: WP_067965589.1 or (WP_067966189.1 and WP_067966191.1)

17. IMP dehydrogenase (IMPD), EC 1.1.1.205
   H2O + IMP + NAD+ => H+ + NADH + Xanthosine 5'-phosphate  (cytosol)
   Genes: WP_067964864.1 or WP_067966106.1 or WP_084469263.1 or (WP_067963979.1 and WP_067966103.1 and WP_067966106.1)

18. GMP synthase (GMPS2), EC 6.3.5.2
   ATP + L-Glutamine + H2O + Xanthosine 5'-phosphate => AMP + L-Glutamate + GMP + 2 H+ + Diphosphate  (cytosol)
   Genes: WP_067974556.1

19. Orotidine-5'-phosphate decarboxylase (OMPDC), EC 4.1.1.23
   H+ + Orotidine 5'-phosphate => CO2 + UMP  (cytosol)
   Genes: WP_084468763.1

20. Phosphoribosylaminoimidazolesuccinocarboxamide synthase (PRASCSi), EC 6.3.2.6
   5-amino-1-(5-phospho-D-ribosyl)imidazole-4-carboxylate + L-Aspartate + ATP => (S)-2-[5-Amino-1-(5-phospho-D-ribosyl)imidazole-4-carboxamido]succinate + ADP + H+ + Phosphate  (cytosol)
   Genes: WP_067973370.1

Genes: WP_067974098.1, WP_067972126.1, WP_067974089.1, WP_067974480.1, WP_067969753.1, WP_067971242.1, WP_067965589.1, WP_067966189.1, WP_067966191.1, WP_067969756.1, WP_084469257.1, WP_067971056.1, WP_084468696.1, WP_067974556.1, WP_067964864.1, WP_067966106.1, WP_084469263.1, WP_067963979.1, WP_067966103.1, WP_084468763.1, WP_067974081.1, WP_067974092.1, WP_067965395.1, WP_067973370.1, WP_067970364.1, WP_067970370.1